3,4-dihydroxybenzoate biosynthesis in Virgisporangium ochraceum

Class: Aromatic compound metabolism. Proteins placed by automatic annotation (unreviewed entries).

Sub-pathway: 3,4-dihydroxybenzoate from 3-dehydroquinate
Step 2 of 2: 3-dehydroshikimate dehydratase (EC 4.2.1.118). Genes: Voc01_069060 (A0A8J3ZX62)
  3-dehydroshikimate = 3,4-dihydroxybenzoate + H2O [RHEA:24848]
